# O-Antigen nucleotide sugar biosynthesis - Corynebacterium kutscheri
KEGG pathway cku00541
Organism: Corynebacterium kutscheri (Prokaryotes > Bacteria > Actinomycetota > Corynebacterium)
Derived from the reference map by orthology, which does not show that the pathway is active here.
Class: Metabolism > Glycan biosynthesis and metabolism

dTDP-L-Rha biosynthesis, Glc-1P => dTDP-L-Rha (module M00793, complete in this genome):
Step 1: D-Glucose 1-phosphate => dTDP-glucose. dTTP + D-Glucose 1-phosphate <=> Diphosphate + dTDP-glucose (R02328, EC 2.7.7.24). Catalysed by glucose-1-phosphate thymidylyltransferase: rmlA (UL82_01090).
Step 2: dTDP-glucose => dTDP-4-oxo-6-deoxy-D-glucose. dTDP-glucose <=> dTDP-4-oxo-6-deoxy-D-glucose + H2O (R06513, EC 4.2.1.46). Catalysed by dTDP-glucose 4,6-dehydratase: rmlB (UL82_01100).
Step 3: dTDP-4-oxo-6-deoxy-D-glucose <=> dTDP-4-dehydro-beta-L-rhamnose (R06514, EC 5.1.3.13). Catalysed by dTDP-4-dehydrorhamnose 3,5-epimerase/reductase: UL82_01095.
Step 4: dTDP-4-dehydro-beta-L-rhamnose => dTDP-L-rhamnose. dTDP-L-rhamnose + NADP+ <=> dTDP-4-dehydro-beta-L-rhamnose + NADPH + H+ (R02777, EC 1.1.1.133). Catalysed by dTDP-4-dehydrorhamnose 3,5-epimerase/reductase: UL82_01095.

Further reactions:
- UDP-glucose => UDP-glucuronate. UDP-glucose + H2O + 2 NAD+ <=> UDP-glucuronate + 2 NADH + 2 H+ (R00286, EC 1.1.1.22). Catalysed by UDPglucose 6-dehydrogenase: rkpK (UL82_09635).
- D-Glucose 1-phosphate <=> UDP-glucose. UTP + D-Glucose 1-phosphate <=> Diphosphate + UDP-glucose (R00289, EC 2.7.7.9). Catalysed by UTP--glucose-1-phosphate uridylyltransferase: galU (UL82_08365).
- N-Acetyl-alpha-D-glucosamine 1-phosphate => UDP-N-acetyl-alpha-D-glucosamine. UTP + N-Acetyl-alpha-D-glucosamine 1-phosphate <=> Diphosphate + UDP-N-acetyl-alpha-D-glucosamine (R00416, EC 2.7.7.23). Catalysed by bifunctional UDP-N-acetylglucosamine pyrophosphorylase / glucosamine-1-phosphate N-acetyltransferase: glmU (UL82_08200).

Other genes on the map:
- UL82_09695: UDP-glucose-4-epimerase GalE [K01784; EC 5.1.3.2]
- glf (UL82_10015): UDP-galactopyranose mutase [K01854; EC 5.4.99.9]
- manA (UL82_02385): mannose-6-phosphate isomerase, type 1 [K01809; EC 5.3.1.8]
- UL82_02235: phosphomannomutase [K01840; EC 5.4.2.8]
- pmmB (UL82_04445): phosphomannomutase [K01840; EC 5.4.2.8]
- pmmA (UL82_02375): phosphomannomutase [K01840; EC 5.4.2.8]

Modules complete in this genome:
- dTDP-L-Rha biosynthesis, Glc-1P => dTDP-L-Rha (M00793)
